MapMan bin: Protein homeostasis > ubiquitin-proteasome system > ubiquitin-fold protein conjugation > ubiquitin conjugation (ubiquitylation)
Species: Setaria italica
Database: MapMan bin assignment (PLAZA 5.0)
Identifier: 19.2.2.1
Parent bin: Protein homeostasis > ubiquitin-proteasome system > ubiquitin-fold protein conjugation
Child terms with annotated genes: Protein homeostasis > ubiquitin-proteasome system > ubiquitin-fold protein conjugation > ubiquitin conjugation (ubiquitylation) > ubiquitin-fold protein (UBQ) (10); Protein homeostasis > ubiquitin-proteasome system > ubiquitin-fold protein conjugation > ubiquitin conjugation (ubiquitylation) > ubiquitin-activating E1 protein (UBA) (4); Protein homeostasis > ubiquitin-proteasome system > ubiquitin-fold protein conjugation > ubiquitin conjugation (ubiquitylation) > ubiquitin-conjugating E2 protein (UBC) (16); Protein homeostasis > ubiquitin-proteasome system > ubiquitin-fold protein conjugation > ubiquitin conjugation (ubiquitylation) > ubiquitin-ligase E3 activities (272); Protein homeostasis > ubiquitin-proteasome system > ubiquitin-fold protein conjugation > ubiquitin conjugation (ubiquitylation) > polyubiquitination (13); Protein homeostasis > ubiquitin-proteasome system > ubiquitin-fold protein conjugation > ubiquitin conjugation (ubiquitylation) > ubiquitin receptor regulatory protein (DA1) (4)

Protein homeostasis > ubiquitin-proteasome system > ubiquitin-fold protein conjugation > ubiquitin conjugation (ubiquitylation) > ubiquitin-fold protein (UBQ) (10):
- Seita.5G081000
- Seita.1G078900
- Seita.4G265000
- Seita.1G282500
- Seita.1G086300
- Seita.1G078800
- Seita.4G259900
- Seita.4G253400
- Seita.2G110900
- Seita.7G247300

Protein homeostasis > ubiquitin-proteasome system > ubiquitin-fold protein conjugation > ubiquitin conjugation (ubiquitylation) > ubiquitin-activating E1 protein (UBA) (4):
Seita.2G442500 Seita.7G331900 Seita.8G019500 Seita.9G439100

Protein homeostasis > ubiquitin-proteasome system > ubiquitin-fold protein conjugation > ubiquitin conjugation (ubiquitylation) > ubiquitin-conjugating E2 protein (UBC) (16):
- Seita.4G189400
- Seita.9G540300
- Seita.4G042200
- Seita.3G148200
- Seita.3G405200
- Seita.5G131600
- Seita.2G173600
- Seita.9G428900
- Seita.2G044500
- Seita.3G320300
- Seita.5G266700
- Seita.9G139400
- Seita.9G236200
- Seita.4G189200
- Seita.5G436600
- Seita.9G060400

Protein homeostasis > ubiquitin-proteasome system > ubiquitin-fold protein conjugation > ubiquitin conjugation (ubiquitylation) > ubiquitin-ligase E3 activities (272):
Seita.1G000300, Seita.1G001500, Seita.1G013600, Seita.1G016700, Seita.1G017500, Seita.1G017900, Seita.1G018300, Seita.1G018800, Seita.1G020400, Seita.1G024300, Seita.1G059400, Seita.1G066200, Seita.1G087400, Seita.1G100400, Seita.1G132000, Seita.1G161800, Seita.1G178800, Seita.1G185100, Seita.1G186400, Seita.1G188700, Seita.1G195400, Seita.1G197500, Seita.1G197600, Seita.1G203700, Seita.1G203800,
Seita.1G203900, Seita.1G207400, Seita.1G249200, Seita.1G270700, Seita.1G273100, Seita.1G275700, Seita.1G278900, Seita.1G279400, Seita.1G280900, Seita.1G289700, Seita.1G304100, Seita.1G309100, Seita.1G311700, Seita.1G313700, Seita.1G317200, Seita.1G317600, Seita.1G327300, Seita.1G345800, Seita.1G347500, Seita.1G347600, Seita.1G369300, Seita.1G379200, Seita.1G379700, Seita.2G016600, Seita.2G087900,
Seita.2G104200, Seita.2G109400, Seita.2G119700, Seita.2G119800, Seita.2G127600, Seita.2G130600, Seita.2G152700, Seita.2G176000, Seita.2G189500, Seita.2G192500, Seita.2G193000, Seita.2G195300, Seita.2G203200, Seita.2G206800, Seita.2G206900, Seita.2G207000, Seita.2G215600, Seita.2G215900, Seita.2G237900, Seita.2G238400, Seita.2G250600, Seita.2G270200, Seita.2G270300, Seita.2G281700, Seita.2G288200,
Seita.2G292700, Seita.2G300900, Seita.2G302400, Seita.2G303300, Seita.2G307200, Seita.2G312700, Seita.2G315700, Seita.2G324000, Seita.2G394100, Seita.2G413800, Seita.2G419400, Seita.2G420900, Seita.3G007200, Seita.3G007400, Seita.3G013900, Seita.3G023500, Seita.3G045100, Seita.3G064300, Seita.3G071000, Seita.3G074900, Seita.3G083500, Seita.3G104300, Seita.3G117900, Seita.3G146000, Seita.3G152200,
Seita.3G155400, Seita.3G158100, Seita.3G171500, Seita.3G199100, Seita.3G205500, Seita.3G209400, Seita.3G213700, Seita.3G251800, Seita.3G272800, Seita.3G276500, Seita.3G302000, Seita.3G302600, Seita.3G306600, Seita.3G311100, Seita.3G317800, Seita.3G327700, Seita.3G374600, Seita.3G389200, Seita.3G389400, Seita.3G401100, Seita.3G404600, Seita.4G001100, Seita.4G001300, Seita.4G015300, Seita.4G018000,
Seita.4G042500, Seita.4G045500, Seita.4G069500, Seita.4G088200, Seita.4G100900, Seita.4G101700, Seita.4G105400, Seita.4G109000, Seita.4G120300, Seita.4G123000, Seita.4G149000, Seita.4G172000, Seita.4G172200, Seita.4G172500, Seita.4G172600, Seita.4G173000, Seita.4G189800, Seita.4G193900, Seita.4G220000, Seita.4G247100, Seita.4G262800, Seita.4G282100, Seita.4G288400, Seita.5G005200, Seita.5G026700,
Seita.5G041700, Seita.5G082500, Seita.5G084800, Seita.5G113000, Seita.5G126400, Seita.5G148800, Seita.5G149000, Seita.5G162500, Seita.5G172000, Seita.5G263300, Seita.5G275200, Seita.5G280100, Seita.5G309700, Seita.5G322600, Seita.5G330600, Seita.5G351000, Seita.5G363900, Seita.5G367900, Seita.5G392700, Seita.5G405200, Seita.5G412000, Seita.5G416600, Seita.5G419800, Seita.5G421700, Seita.5G450900,
Seita.5G461100, Seita.6G010800, Seita.6G073900, Seita.6G089800, Seita.6G090500, Seita.6G097400, Seita.6G144900, Seita.6G150600, Seita.6G166300, Seita.6G169400, Seita.6G169500, Seita.6G169600, Seita.6G186400, Seita.6G195000, Seita.6G202900, Seita.6G203000, Seita.6G228800, Seita.6G230200, Seita.6G238600, Seita.6G241000, Seita.6G246700, Seita.6G253200, Seita.7G006200, Seita.7G028700, Seita.7G032800,
Seita.7G053100, Seita.7G057600, Seita.7G094300, Seita.7G095300, Seita.7G110600, Seita.7G117900, Seita.7G118000, Seita.7G127100, Seita.7G145000, Seita.7G148700, Seita.7G167800, Seita.7G177900, Seita.7G203100, Seita.7G204700, Seita.7G205000, Seita.7G209400, Seita.7G217500, Seita.7G218600, Seita.7G219900, Seita.7G220100, Seita.7G220300, Seita.7G220400, Seita.7G226600, Seita.7G262400, Seita.7G262700,
Seita.7G266900, Seita.7G270000, Seita.7G272600, Seita.7G272700, Seita.7G295400, Seita.7G303700, Seita.8G001900, Seita.8G011700, Seita.8G176200, Seita.8G189600, Seita.8G226000, Seita.8G226200, Seita.8G248200, Seita.9G040300, Seita.9G063000, Seita.9G138500, Seita.9G140300, Seita.9G144500, Seita.9G165100, Seita.9G165200, Seita.9G204200, Seita.9G213500, Seita.9G214800, Seita.9G238100, Seita.9G293600,
Seita.9G305200, Seita.9G311400, Seita.9G337900, Seita.9G349700, Seita.9G360300, Seita.9G367100, Seita.9G378400, Seita.9G400400, Seita.9G403200, Seita.9G419400, Seita.9G452400, Seita.9G452800, Seita.9G461700, Seita.9G465900, Seita.9G474100, Seita.9G482800, Seita.9G483400, Seita.9G494800, Seita.9G511800, Seita.9G520100, Seita.9G521900, Seita.9G538800

Protein homeostasis > ubiquitin-proteasome system > ubiquitin-fold protein conjugation > ubiquitin conjugation (ubiquitylation) > polyubiquitination (13):
Seita.3G216600, Seita.9G118700, Seita.1G130900, Seita.6G073900, Seita.5G375700, Seita.2G130600, Seita.6G195000, Seita.5G421700, Seita.2G167200, Seita.3G311100, Seita.3G009200, Seita.5G461100, Seita.4G220000

Protein homeostasis > ubiquitin-proteasome system > ubiquitin-fold protein conjugation > ubiquitin conjugation (ubiquitylation) > ubiquitin receptor regulatory protein (DA1) (4):
Seita.3G375500 Seita.4G050800 Seita.9G164800 Seita.9G459200
